Organism: Hyphomonas adhaerens MHS-3. Proteins placed by automatic annotation (unreviewed entries).

Sub-pathway: phenylpyruvate from prephenate
Step 1 of 1: prephenate dehydratase (EC 4.2.1.51). Genes: HAD_00595 (A0A069E2P2)
  prephenate + H(+) = 3-phenylpyruvate + CO2 + H2O [RHEA:21648]

Pathway: L-phenylalanine biosynthesis (amino-acid biosynthesis) in Hyphomonas adhaerens MHS-3.
